Oxidative phosphorylation in Streptomyces cahuitamycinicus

Class: Energy metabolism. Proteins placed by automatic annotation (unreviewed entries).

Member: cytochrome-c oxidase (EC 7.1.1.9). Genes: ctaD (C1J00_32545, A0A2N8TGM3), ctaD (C1J00_21565, A0A2N8TME9)
  4 Fe(II)-[cytochrome c] + O2 + 8 H(+)(in) = 4 Fe(III)-[cytochrome c] + 2 H2O + 4 H(+)(out) [RHEA:11436]
